Iron-sulfur cluster biosynthesis in Aromatoleum tolulyticum

Class: Cofactor biosynthesis. Proteins placed by automatic annotation (unreviewed entries).

Member: cysteine desulfurase (EC 2.8.1.7). Genes: iscS (SAMN05421829_11629, A0A1N7B3F8), iscS (SAMN05421829_11846, A0A1N7BKM7)
  (sulfur carrier)-H + L-cysteine = (sulfur carrier)-SH + L-alanine [RHEA:43892]
